Pentose phosphate pathway in Thermomicrobium roseum DSM 5159
Subsystem of EMBL GEMs Thermomicrobium roseum DSM 5159, a genome-scale metabolic model of Thermomicrobium roseum DSM 5159. It holds 13 reactions and 10 genes.
The model file names no subsystems; reactions are grouped by the subsystem or pathway that their identifiers have in BiGG, VMH, KEGG or MetaCyc, so a group may be only a fragment of its pathway.

1. 2-dehydro-3-deoxy-phosphogluconate aldolase, EC 4.1.2.55
   2-Dehydro-3-deoxy-D-gluconate 6-phosphate => Glyceraldehyde 3-phosphate + Pyruvate  (cytosol)
   Genes: WP_012641610.1

2. Transaldolase, EC 2.2.1.2
   Glyceraldehyde 3-phosphate + Sedoheptulose 7-phosphate <=> D-Erythrose 4-phosphate + D-Fructose 6-phosphate  (cytosol)
   Genes: WP_015922094.1

3. Sedoheptulose 1,7-bisphosphate D-glyceraldehyde-3-phosphate-lyase, EC 4.1.2.13
   Sedoheptulose 1,7-bisphosphate <=> Dihydroxyacetone phosphate + D-Erythrose 4-phosphate  (cytosol)

4. Transketolase, EC 2.2.1.1
   D-Erythrose 4-phosphate + D-Xylulose 5-phosphate <=> D-Fructose 6-phosphate + Glyceraldehyde 3-phosphate  (cytosol)
   Genes: WP_012641881.1 and WP_012641882.1

5. Transketolase, EC 2.2.1.1
   Alpha-D-Ribose 5-phosphate + D-Xylulose 5-phosphate <=> Glyceraldehyde 3-phosphate + Sedoheptulose 7-phosphate  (cytosol)
   Genes: WP_012641881.1 and WP_012641882.1

6. Phosphofructokinase (s7p), EC 2.7.1.11
   ATP + Sedoheptulose 7-phosphate => ADP + H+ + Sedoheptulose 1,7-bisphosphate  (cytosol)
   Genes: WP_052294058.1

7. Glucose 6-phosphate dehydrogenase, EC 1.1.1.49
   D-Glucose 6-phosphate + NADP+ <=> 6-phospho-D-glucono-1,5-lactone + H+ + NADPH  (cytosol)
   Genes: WP_015922096.1

8. 6-phosphogluconolactonase, EC 3.1.1.31
   6-phospho-D-glucono-1,5-lactone + H2O => 6-Phospho-D-gluconate + H+  (cytosol)
   Genes: WP_015922098.1

9. Phosphogluconate dehydrogenase, EC 1.1.1.44
   6-Phospho-D-gluconate + NADP+ => CO2 + NADPH + D-Ribulose 5-phosphate  (cytosol)
   Genes: WP_015922095.1

10. Ribulose 5-phosphate 3-epimerase, EC 5.1.3.1
   D-Ribulose 5-phosphate <=> D-Xylulose 5-phosphate  (cytosol)
   Genes: WP_012642010.1

11. Ribose-5-phosphate isomerase, EC 5.3.1.6
   Alpha-D-Ribose 5-phosphate <=> D-Ribulose 5-phosphate  (cytosol)
   Genes: WP_012641883.1

12. Glucose 6 phosphate isomerase, EC 5.3.1.9
   D-Glucose 6-phosphate <=> Beta D glucose 6 phosphate  (cytosol)

13. Beta-D-Glucose-6-phosphate NADP+ 1-oxoreductase, EC 1.1.1.49
   NADP+ + Beta D glucose 6 phosphate => 6-phospho-D-glucono-1,5-lactone + H+ + NADPH  (cytosol)
   Genes: WP_015922096.1

Genes: WP_012641610.1, WP_015922096.1, WP_015922095.1, WP_052294058.1, WP_015922098.1, WP_012642010.1, WP_012641883.1, WP_015922094.1, WP_012641881.1, WP_012641882.1